CTP biosynthesis via de novo pathway in Candidatus Undinarchaeum marinum

Class: Pyrimidine metabolism. Proteins placed by automatic annotation (unreviewed entries).

Sub-pathway: UDP from UMP (UMPK route)
Step 1 of 1: UMP kinase (EC 2.7.4.22). Genes: pyrH (H1011_00510, A0A832UT47)
  UMP + ATP = UDP + ADP [RHEA:24400]

Sub-pathway: CTP from UDP
Step 2 of 2: CTP synthase (glutamine hydrolyzing) (EC 6.3.4.2). Genes: pyrG (H1011_02995, A0A832XHR1)
  UTP + L-glutamine + ATP + H2O = CTP + L-glutamate + ADP + phosphate + 2 H(+) [RHEA:26426]
  L-glutamine + H2O = L-glutamate + NH4(+) [RHEA:15889]
  UTP + NH4(+) + ATP = CTP + ADP + phosphate + 2 H(+) [RHEA:16597]
